One subsystem of EMBL GEMs Paraburkholderia megapolitana LMG 23650, a genome-scale metabolic model of Paraburkholderia megapolitana LMG 23650: 3 reactions and 8 genes.
The model file names no subsystems; reactions are grouped by the subsystem or pathway that their identifiers have in BiGG, VMH, KEGG or MetaCyc, so a group may be only a fragment of its pathway.

1. Choline dehydrogenase, EC 1.1.1.1
   Choline + NAD+ -> Betaine aldehyde + H+ + NADH  (cytosol)
   Genes: WP_091014674.1 or WP_091017017.1 or WP_091018029.1

2. D amino acid oxidase, EC 1.4.3.3
   D-Alanine + H2O + O2 -> Hydrogen peroxide + Ammonium + Pyruvate  (cytosol)
   Genes: WP_091008140.1 or WP_091010457.1

3. G glutamyltransferase, EC 2.3.2.2
   L-Alanine + Reduced glutathione -> Cys-Gly + 5 L Glutamyl L alanine  (cytosol)
   Genes: WP_091014860.1 or (WP_091011067.1 and WP_091013361.1)

Subsystem: Other Amino Acid Metabolism